Cell division > meiotic recombination > meiotic initiation > chromosome axis protein (ASY3)
Spirodela polyrhiza, MapMan bin assignment (MapMan store resource 545)

Identifier: 13.3.1.5
Parent bin: Cell division > meiotic recombination > meiotic initiation

Genes assigned to this bin (1):
- spipo27g0007000
